A KEGG organism pathway
Organism: Cytobacillus spongiae (Prokaryotes > Bacteria > Bacilli > Cytobacillus)
The steps and any description are KEGG's general ones. This genome's genes are matched to them by orthology.

Reaction sequence 1
1. 3-Phospho-D-glycerate => 3-Phosphonooxypyruvate. 3-Phospho-D-glycerate + NAD+ <=> 3-Phosphonooxypyruvate + NADH + H+ (R01513, EC 1.1.1.95). Catalysed by D-3-phosphoglycerate dehydrogenase / 2-oxoglutarate reductase: serA (LS684_13525).
2. 3-Phosphonooxypyruvate => O-Phospho-L-serine. O-Phospho-L-serine + 2-Oxoglutarate <=> 3-Phosphonooxypyruvate + L-Glutamate (R04173, EC 2.6.1.52). Catalysed by phosphoserine aminotransferase: serC (LS684_05475).
3. O-Phospho-L-serine => L-Serine. O-Phospho-L-serine + H2O <=> L-Serine + Orthophosphate (R00582, EC 3.1.3.3). Catalysed by phosphoserine phosphatase: LS684_22930.

Reaction sequence 2 (genes listed for only part of it)
1. D-Ribulose 5-phosphate + Formaldehyde => D-arabino-Hex-3-ulose 6-phosphate. Reaction R05338. No gene is listed for this step.
2. D-arabino-Hex-3-ulose 6-phosphate => D-Fructose 6-phosphate. Reaction R05339. No gene is listed for this step.
3. D-Fructose 6-phosphate => D-Fructose 1,6-bisphosphate. ATP + D-Fructose 6-phosphate <=> ADP + D-Fructose 1,6-bisphosphate (R00756, EC 2.7.1.11). Catalysed by 6-phosphofructokinase 1: pfkA (LS684_16065).
4. D-Fructose 1,6-bisphosphate <=> D-Glyceraldehyde 3-phosphate. D-Fructose 1,6-bisphosphate <=> Glycerone phosphate + D-Glyceraldehyde 3-phosphate (R01068, EC 4.1.2.13). Catalysed by fructose-bisphosphate aldolase, class II: LS684_19420.

Further reactions
* Glycine => L-Serine. 5,10-Methylenetetrahydrofolate + Glycine + H2O <=> Tetrahydrofolate + L-Serine (R00945, EC 2.1.2.1). Catalysed by glycine hydroxymethyltransferase: LS684_19315.
* 2-Phospho-D-glycerate <=> Phosphoenolpyruvate. 2-Phospho-D-glycerate <=> Phosphoenolpyruvate + H2O (R00658, EC 4.2.1.11). Catalysed by enolase 1/2/3: eno (LS684_18240).
* Oxaloacetate => (S)-Malate. (S)-Malate + NAD+ <=> Oxaloacetate + NADH + H+ (R00342, EC 1.1.1.37). Catalysed by malate dehydrogenase: mdh (LS684_16025).
* Acetate <=> Acetyl phosphate. ATP + Acetate <=> ADP + Acetyl phosphate (R00315, EC 2.7.2.1). Catalysed by acetate kinase: LS684_16180.
* Acetyl phosphate <=> Acetyl-CoA. Acetyl-CoA + Orthophosphate <=> CoA + Acetyl phosphate (R00230, EC 2.3.1.8). Catalysed by phosphate acetyltransferase: pta (LS684_19570).
* Acetate <=> Acetyl-CoA. ATP + Acetate + CoA <=> AMP + Diphosphate + Acetyl-CoA (R00235, EC 6.2.1.1). Catalysed by acetyl-CoA synthetase: LS684_16230, acsA (LS684_16310).
* (2R)-3-Sulfolactate => 3-Sulfopyruvate. (2R)-3-Sulfolactate + NAD+ <=> 3-Sulfopyruvate + NADH + H+ (R07136, EC 1.1.1.37). Catalysed by malate dehydrogenase: mdh.
* D-Fructose 1,6-bisphosphate => D-Fructose 6-phosphate. D-Fructose 1,6-bisphosphate + H2O <=> D-Fructose 6-phosphate + Orthophosphate (R00762, EC 3.1.3.11). Catalysed by fructose-1,6-bisphosphatase II: glpX (LS684_17535), glpX (LS684_19405).
* L-Serine => 5,10-Methylenetetrahydromethanopterin. L-Serine + 5,6,7,8-Tetrahydromethanopterin <=> 5,10-Methylenetetrahydromethanopterin + Glycine + H2O (R09099, EC 2.1.2.1). Catalysed by glycine hydroxymethyltransferase: LS684_19315.
* 2-Phospho-D-glycerate <=> 3-Phospho-D-glycerate (R01518, EC 5.4.2.11, 5.4.2.12). Catalysed by 2,3-bisphosphoglycerate-dependent phosphoglycerate mutase: LS684_13895; 2,3-bisphosphoglycerate-independent phosphoglycerate mutase: gpmI (LS684_18245).
* Formate => CO2. Formate + NAD+ <=> H+ + CO2 + NADH (R00519, EC 1.17.1.9). Catalysed by formate dehydrogenase major subunit: fdnG (LS684_19670); formate dehydrogenase iron-sulfur subunit: LS684_19665; formate dehydrogenase subunit gamma: LS684_19660.
* Acetyl-CoA => Pyruvate. 2 Reduced ferredoxin + Acetyl-CoA + CO2 + 2 H+ <=> 2 Oxidized ferredoxin + Pyruvate + CoA (R01196, EC 1.2.7.1). Catalysed by pyruvate ferredoxin oxidoreductase alpha subunit: LS684_06905; pyruvate ferredoxin oxidoreductase gamma subunit: LS684_06900.

Compounds on the reference map, across all species
CO2; Pyruvate; Acetyl-CoA; Acetate; Oxaloacetate; Glycine; Glyoxylate; Formate; L-Serine; Formaldehyde; Phosphoenolpyruvate; L-Tyrosine; D-Fructose 6-phosphate; Tetrahydrofolate; Glycerone phosphate; D-Glyceraldehyde 3-phosphate; Methanol; 5,10-Methylenetetrahydrofolate; (S)-Malate; Hydroxypyruvate; Glycerone; 3-Phospho-D-glycerate; D-Ribulose 5-phosphate; Methylamine; Acetyl phosphate; D-Xylulose 5-phosphate; CO; D-Glycerate; 2-Oxoadipate; D-Fructose 1,6-bisphosphate; Tyramine; Dimethylamine; Trimethylamine; Sulfoacetaldehyde; 2-Phospho-D-glycerate; Methanofuran; Coenzyme F420; Formylmethanofuran; O-Phospho-L-serine; S-Formylglutathione; N-Methyl-L-glutamate; Reduced coenzyme F420; Trimethylamine N-oxide; 5,6,7,8-Tetrahydromethanopterin; 5-Formyl-5,6,7,8-tetrahydromethanopterin; Methane; 3-Phosphonooxypyruvate; Coenzyme M; 2-(Methylthio)ethanesulfonate; 5,10-Methenyltetrahydromethanopterin; L-Malyl-CoA; 5,10-Methylenetetrahydromethanopterin; 5-Methyl-5,6,7,8-tetrahydromethanopterin; Coenzyme B; 5-Amino-6-(1-D-ribitylamino)uracil; Coenzyme M 7-mercaptoheptanoylthreonine-phosphate heterodisulfide; 3-Sulfopyruvate; D-arabino-Hex-3-ulose 6-phosphate; (2R)-O-Phospho-3-sulfolactate; (2R)-3-Sulfolactate; S-(Hydroxymethyl)glutathione; (R)-(Homo)2-citrate; 2-Oxopimelate; 2-Oxosuberate; 7-Oxoheptanoic acid; 7-Mercaptoheptanoic acid; 7-Mercaptoheptanoylthreonine; (-)-threo-Iso(homo)2-citrate; (R)-(Homo)3-citrate; (-)-threo-Iso(homo)3-citrate; 5-Methyl-H4SPT; Tetrahydrosarcinapterin; Coenzyme F420-3; Coenzyme F420-1; Coenzyme F420-0; 7,8-Didemethyl-8-hydroxy-5-deazariboflavin; (2S)-Lactyl-2-diphospho-5'-guanosine; (2S)-2-Phospholactate; cis-(Homo)2-aconitate; cis-(Homo)3-aconitate; gamma-Glutamyltyramine; (5-Formylfuran-3-yl)methyl phosphate; [5-(Aminomethyl)furan-3-yl]methyl phosphate; [5-(Aminomethyl)furan-3-yl]methyl diphosphate; (4-{4-[2-(gamma-L-Glutamylamino)ethyl]phenoxymethyl}furan-2-yl)methanamine; 5-Amino-5-(4-hydroxybenzyl)-6-(D-ribitylimino)-5,6-dihydrouracil; Dehydro coenzyme F420-0; Enolpyruvoyl-2-diphospho-5'-guanosine

This pathway is Methane metabolism - Cytobacillus spongiae.
KEGG pathway cspg00680
Class: Metabolism > Energy metabolism

Methane is metabolized principally by methanotrophs and methanogens in the global carbon cycle. Methanotrophs consume methane as the only source of carbon, while methanogens produce methane as a metabolic byproduct. Methylotrophs, which are microorganisms that can obtain energy for growth by oxidizing one-carbon compounds, such as methanol and methane, are situated between methanotrophs and methanogens. Methanogens can obtain energy for growth by converting a limited number of substrates to methane under anaerobic conditions. Three types of methanogenic pathways are known: CO2 to methane, methanol to methane, and acetate to methane. Methanogens use 2-mercaptoethanesulfonate (CoM; coenzyme M) as the terminal methyl carrier in methanogenesis and have four enzymes for CoM biosynthesis. Coenzyme B-Coenzyme M heterodisulfide reductase (Hdr), requiring for the final reaction steps of methanogenic pathway, is divided into two types: cytoplasmic HdrABC in most methanogens and membrane-bound HdrED in Methanosarcina species. In methanotrophs and methyltrophs methane is oxidized to form formaldehyde, which is at the diverging point for further oxidation to CO2 for energy source and assimilation for biosynthesis. There are three pathways that convert formaldehyde to C2 or C3 compounds: serine pathway, ribulose monophosphate pathway, and xylulose monophosphate pathway. The first two pathways are found in prokaryotes and the third is found in yeast. As a special case of methylotrophs, various amines can be used as carbon sources in trimethylamine metabolism.

Modules complete in this genome
* Serine biosynthesis, glycerate-3P => serine (M00020)

Related pathways
* Glycolysis / Gluconeogenesis; Pentose phosphate pathway; Glycine, serine and threonine metabolism; Lysine biosynthesis; Glyoxylate and dicarboxylate metabolism; Other carbon fixation pathways; Riboflavin metabolism; Folate biosynthesis; Nitrogen metabolism; Sulfur metabolism
